A KEGG organism pathway
Organism: Leptinotarsa decemlineata (Colorado potato beetle) (Eukaryotes > Animals > Insects > Coleoptera)
The steps and any description are KEGG's general ones. This genome's genes are matched to them by orthology.

[Reactions]
cis-4-Hydroxy-D-proline => 1-Pyrroline-4-hydroxy-2-carboxylate. cis-4-Hydroxy-D-proline + Oxygen <=> 1-Pyrroline-4-hydroxy-2-carboxylate + Hydrogen peroxide (R04221, EC 1.4.3.3). Catalysed by D-amino-acid oxidase: Daao2 (111512507).
D-Ornithine => 5-Amino-2-oxopentanoic acid. D-Ornithine + H2O + Oxygen <=> 5-Amino-2-oxopentanoic acid + Ammonia + Hydrogen peroxide (R02457, EC 1.4.3.3). Catalysed by D-amino-acid oxidase: Daao2.
D-Arginine => 5-Guanidino-2-oxopentanoate. D-Arginine + H2O + Oxygen <=> 5-Guanidino-2-oxopentanoate + Ammonia + Hydrogen peroxide (R02923, EC 1.4.3.3). Catalysed by D-amino-acid oxidase: Daao2.
D-Aspartate => Oxaloacetate. D-Aspartate + H2O + Oxygen <=> Oxaloacetate + Ammonia + Hydrogen peroxide (R00359, EC 1.4.3.1). Catalysed by D-aspartate oxidase: Daao1 (111513009).
D-Glutamine => D-Glutamate. D-Glutamine + H2O <=> D-Glutamate + Ammonia (R01579, EC 3.5.1.2). Catalysed by glutaminase: 111513242.
D-Proline => 1-Pyrroline-2-carboxylate. D-Proline + Oxygen <=> 1-Pyrroline-2-carboxylate + Hydrogen peroxide (R02894, EC 1.4.3.3). Catalysed by D-amino-acid oxidase: Daao2.

This pathway is D-Amino acid metabolism - Leptinotarsa decemlineata (Colorado potato beetle).
KEGG pathway ldc00470
Class: Metabolism > Metabolism of other amino acids
